Pathway: Fructose and mannose metabolism - Myroides sp. A21
KEGG pathway myr00051
Organism: Myroides sp. A21 (Prokaryotes > Bacteria > Bacteroidota > Myroides)
Genes are placed on KEGG's reference pathway by orthology. The organism may not use every step.
Class: Metabolism > Carbohydrate metabolism

[GDP-Man biosynthesis, Fru-6P => GDP-Man (module M01000, complete in this genome)]
Step 1: D-Fructose 6-phosphate <=> D-Mannose 6-phosphate. D-Mannose 6-phosphate <=> D-Fructose 6-phosphate (R00772, EC 5.3.1.8). Catalysed by mannose-6-phosphate isomerase: MYRA21_0390.
Step 2: D-Mannose 6-phosphate <=> D-Mannose 1-phosphate (R01818, EC 5.4.2.8). Catalysed by phosphomannomutase: algC (MYRA21_3687).
Step 3: D-Mannose 1-phosphate => GDP-mannose. GTP + D-Mannose 1-phosphate <=> Diphosphate + GDP-mannose (R00885, EC 2.7.7.13). Catalysed by mannose-1-phosphate guanylyltransferase: MYRA21_0674.

[Further reactions]
* D-Fructose 6-phosphate => D-Fructose 1,6-bisphosphate. ATP + D-Fructose 6-phosphate <=> ADP + D-Fructose 1,6-bisphosphate (R00756, EC 2.7.1.11). Catalysed by 6-phosphofructokinase 1: pfkA (MYRA21_2568).
* D-Fructose 1,6-bisphosphate => D-Fructose 6-phosphate. D-Fructose 1,6-bisphosphate + H2O <=> D-Fructose 6-phosphate + Orthophosphate (R00762, EC 3.1.3.11). Catalysed by fructose-1,6-bisphosphatase I: fbp (MYRA21_1362).
* D-Fructose 1,6-bisphosphate <=> D-Glyceraldehyde 3-phosphate. D-Fructose 1,6-bisphosphate <=> Glycerone phosphate + D-Glyceraldehyde 3-phosphate (R01068, EC 4.1.2.13). Catalysed by fructose-bisphosphate aldolase, class II: fbaA (MYRA21_1838).
* D-Glyceraldehyde 3-phosphate <=> Glycerone phosphate (R01015, EC 5.3.1.1). Catalysed by triosephosphate isomerase (TIM): tpi (MYRA21_3778).
* D-Fructose 1-phosphate <=> Glycerone phosphate + D-Glyceraldehyde (R02568, EC 4.1.2.13). Catalysed by fructose-bisphosphate aldolase, class II: fbaA.
* D-Allose 6-phosphate <=> D-Allulose 6-phosphate (R09030, EC 5.3.1.6). Catalysed by ribose 5-phosphate isomerase B: rpiB (MYRA21_1139).
* D-Mannitol 1-phosphate <=> Mannitol. D-Mannitol 1-phosphate + H2O <=> Mannitol + Orthophosphate (R02167, EC 3.1.3.22). Catalysed by mannitol-1-/sugar-/sorbitol-6-/2-deoxyglucose-6-phosphatase: MYRA21_1598.

[Modules complete in this genome]
* GDP-Man biosynthesis, Fru-6P => GDP-Man (M01000)
